Organism: Brassica oleracea
Source: PlantRegMap
Method: promoter motif matches that lie in conserved elements or pass the FunTFBS conservation filter

Targets with a functional binding site (FunTFBS) (533):
LOC106292460, LOC106292647, LOC106292822, LOC106292867, LOC106292898, LOC106292965, LOC106293015, LOC106293031, LOC106293032, LOC106293076, LOC106293105, LOC106293414, LOC106293502, LOC106293522, LOC106293590, LOC106293653, LOC106293725, LOC106293780, LOC106293941, LOC106294440, LOC106294441, LOC106294593, LOC106294637, LOC106294774, LOC106294958,
LOC106294959, LOC106294966, LOC106294970, LOC106294982, LOC106295007, LOC106295009, LOC106295123, LOC106295128, LOC106295172, LOC106295195, LOC106295218, LOC106295224, LOC106295374, LOC106295857, LOC106295875, LOC106295880, LOC106295912, LOC106296318, LOC106296355, LOC106296399, LOC106296425, LOC106296548, LOC106296580, LOC106296624, LOC106296682,
LOC106296688, LOC106296831, LOC106296901, LOC106297331, LOC106297356, LOC106297707, LOC106297867, LOC106297892, LOC106298053, LOC106298286, LOC106298356, LOC106298552, LOC106298665, LOC106298695, LOC106298751, LOC106298773, LOC106299001, LOC106299116, LOC106299136, LOC106299217, LOC106299335, LOC106299363, LOC106299479, LOC106299595, LOC106299770,
LOC106299777, LOC106299924, LOC106300185, LOC106300303, LOC106300319, LOC106300326, LOC106300338, LOC106300384, LOC106300465, LOC106300540, LOC106300761, LOC106301161, LOC106301231, LOC106301253, LOC106301425, LOC106301528, LOC106301572, LOC106301624, LOC106301639, LOC106301656, LOC106301840, LOC106301916, LOC106301961, LOC106301978, LOC106302011,
LOC106302098, LOC106302232, LOC106302748, LOC106303037, LOC106303060, LOC106303148, LOC106303207, LOC106303210, LOC106303261, LOC106303385, LOC106303601, LOC106303677, LOC106303826, LOC106303862, LOC106303875, LOC106303911, LOC106304032, LOC106304034, LOC106304039, LOC106304077, LOC106304186, LOC106304190, LOC106304266, LOC106304301, LOC106304583,
LOC106304623, LOC106304768, LOC106304909, LOC106304970, LOC106305142, LOC106305172, LOC106305195, LOC106305257, LOC106305424, LOC106305535, LOC106305756, LOC106305769, LOC106305790, LOC106305866, LOC106305898, LOC106305915, LOC106306125, LOC106306371, LOC106306454, LOC106306455, LOC106306584, LOC106306608, LOC106306720, LOC106306808, LOC106306951,
LOC106307302, LOC106307463, LOC106307468, LOC106307491, LOC106307525, LOC106307635, LOC106307696, LOC106307759, LOC106307790, LOC106307913, LOC106307993, LOC106308110, LOC106308143, LOC106308313, LOC106308320, LOC106308325, LOC106308417, LOC106308619, LOC106308708, LOC106308728, LOC106308988, LOC106309214, LOC106309244, LOC106309307, LOC106309618,
LOC106309734, LOC106309814, LOC106309899, LOC106309920, LOC106310024, LOC106310089, LOC106310090, LOC106310538, LOC106310546, LOC106310573, LOC106310705, LOC106310989, LOC106310994, LOC106311062, LOC106311085, LOC106311250, LOC106311261, LOC106311696, LOC106311768, LOC106311769, LOC106311809, LOC106311840, LOC106311842, LOC106311926, LOC106312105,
LOC106312165, LOC106312261, LOC106312264, LOC106312300, LOC106312301, LOC106312353, LOC106312414, LOC106312423, LOC106312453, LOC106312635, LOC106312637, LOC106312671, LOC106312686, LOC106312727, LOC106312817, LOC106312880, LOC106312923, LOC106312927, LOC106312958, LOC106312959, LOC106312974, LOC106313064, LOC106313071, LOC106313141, LOC106313187,
LOC106313196, LOC106313381, LOC106313740, LOC106313809, LOC106314256, LOC106314599, LOC106314765, LOC106315174, LOC106315180, LOC106315213, LOC106315242, LOC106315736, LOC106315821, LOC106315859, LOC106315921, LOC106315977, LOC106316115, LOC106316205, LOC106316208, LOC106316399, LOC106316564, LOC106316929, LOC106317008, LOC106317183, LOC106317210,
LOC106317213, LOC106317246, LOC106317288, LOC106317343, LOC106317394, LOC106317499, LOC106317656, LOC106317730, LOC106317818, LOC106317977, LOC106317978, LOC106318189, LOC106318191, LOC106318285, LOC106318300, LOC106318314, LOC106318429, LOC106318537, LOC106318681, LOC106318714, LOC106318867, LOC106318897, LOC106318904, LOC106318962, LOC106319022,
LOC106319036, LOC106319043, LOC106319046, LOC106319523, LOC106319527, LOC106319554, LOC106319575, LOC106319663, LOC106319730, LOC106319848, LOC106320082, LOC106320147, LOC106320247, LOC106320527, LOC106320844, LOC106320864, LOC106320910, LOC106321020, LOC106321106, LOC106321233, LOC106321234, LOC106321236, LOC106321310, LOC106321545, LOC106321863,
LOC106322473, LOC106322614, LOC106322635, LOC106322644, LOC106322694, LOC106322712, LOC106322818, LOC106322918, LOC106322971, LOC106323060, LOC106323413, LOC106323594, LOC106323775, LOC106323777, LOC106323818, LOC106323859, LOC106324257, LOC106324333, LOC106324370, LOC106324723, LOC106324742, LOC106324745, LOC106324773, LOC106324923, LOC106325011,
LOC106325138, LOC106325187, LOC106325211, LOC106325253, LOC106325329, LOC106325337, LOC106325429, LOC106325556, LOC106325572, LOC106325680, LOC106325851, LOC106325895, LOC106326283, LOC106326442, LOC106326509, LOC106326565, LOC106326668, LOC106326908, LOC106326943, LOC106326972, LOC106327025, LOC106327033, LOC106327063, LOC106327169, LOC106327186,
LOC106327328, LOC106327335, LOC106327341, LOC106327368, LOC106327465, LOC106327490, LOC106327564, LOC106327631, LOC106327952, LOC106328080, LOC106328097, LOC106328162, LOC106328305, LOC106328404, LOC106328421, LOC106328432, LOC106328460, LOC106328530, LOC106328543, LOC106328774, LOC106328945, LOC106329013, LOC106329240, LOC106329297, LOC106329329,
LOC106329367, LOC106329381, LOC106329483, LOC106329575, LOC106329810, LOC106329811, LOC106330046, LOC106330191, LOC106330262, LOC106330298, LOC106330475, LOC106330542, LOC106330543, LOC106330568, LOC106331149, LOC106331152, LOC106331487, LOC106331490, LOC106331621, LOC106331629, LOC106331808, LOC106331966, LOC106331985, LOC106332149, LOC106332173,
LOC106332180, LOC106332233, LOC106332254, LOC106332818, LOC106332820, LOC106332858, LOC106333282, LOC106333337, LOC106333609, LOC106333744, LOC106333941, LOC106333959, LOC106334014, LOC106334189, LOC106334249, LOC106334300, LOC106334519, LOC106334841, LOC106334898, LOC106334935, LOC106335007, LOC106335055, LOC106335067, LOC106335184, LOC106335304,
LOC106335486, LOC106335608, LOC106335692, LOC106335825, LOC106336220, LOC106336302, LOC106336404, LOC106336410, LOC106336499, LOC106336720, LOC106336791, LOC106336876, LOC106336877, LOC106336913, LOC106337096, LOC106337272, LOC106337324, LOC106337354, LOC106337447, LOC106337638, LOC106337674, LOC106337790, LOC106337808, LOC106337822, LOC106337901,
LOC106338190, LOC106338415, LOC106338640, LOC106338802, LOC106338964, LOC106338979, LOC106339284, LOC106339318, LOC106339394, LOC106339465, LOC106339587, LOC106339640, LOC106339712, LOC106339791, LOC106339890, LOC106339967, LOC106340150, LOC106340203, LOC106340298, LOC106340431, LOC106340542, LOC106341096, LOC106341131, LOC106341180, LOC106341252,
LOC106341262, LOC106341802, LOC106341838, LOC106341865, LOC106342029, LOC106342068, LOC106342236, LOC106342319, LOC106342531, LOC106342604, LOC106342616, LOC106342648, LOC106342720, LOC106342724, LOC106342745, LOC106342814, LOC106342815, LOC106342824, LOC106343002, LOC106343248, LOC106343252, LOC106343259, LOC106343458, LOC106343463, LOC106343464,
LOC106343617, LOC106343657, LOC106343666, LOC106343686, LOC106343698, LOC106343719, LOC106343817, LOC106343848, LOC106343849, LOC106343976, LOC106344021, LOC106344026, LOC106344150, LOC106344164, LOC106344187, LOC106344272, LOC106344278, LOC106344282, LOC106344353, LOC106344407, LOC106344828, LOC106344838, LOC106344850, LOC106345011, orf116,
TRNAD-GUC, TRNAG-CCC, TRNAG-GCC, TRNAK-UUU, TRNAL-CAG, TRNAM-CAU, TRNAS-CGA, TRNAS-UGA

Targets with a motif in a conserved element (1476):
LOC106305912, LOC106315633, LOC106326962, LOC106338644, LOC106300507, LOC106309071, LOC106313756, LOC106310523, LOC106334536, LOC106313664, LOC106316163, LOC106343509, LOC106336504, LOC106313301, LOC106296691, LOC106323870, LOC106333157, LOC106297545, LOC106326718, LOC106293138, LOC106307714, LOC106296729, LOC106301193, LOC106310869, LOC106300115,
LOC106331917, LOC106296232, LOC106331610, LOC106292510, LOC106339520, LOC106318240, LOC106309671, LOC106325122, LOC106294566, LOC106301349, LOC106335150, LOC106336251, LOC106318249, LOC106317067, LOC106314842, LOC106332232, LOC106311941, LOC106323074, LOC106315585, LOC106300320, LOC106313700, LOC106309856, LOC106305786, LOC106296908, LOC106294765,
LOC106340175, LOC106335165, LOC106298855, LOC106338353, LOC106295387, LOC106301613, LOC106344717, LOC106329473, LOC106292791, LOC106302488, LOC106337102, LOC106334453, LOC106298730, LOC106327213, LOC106334655, LOC106303556, LOC106300740, LOC106307166, LOC106341543, LOC106341490, LOC106319426, LOC106331738, LOC106309939, LOC106309659, LOC106318954,
LOC106327291, LOC106328886, LOC106337527, LOC106311936, LOC106323441, LOC106311364, LOC106318525, LOC106296552, LOC106295339, LOC106318225, LOC106312705, LOC106331715, LOC106337897, LOC106318308, LOC106342637, LOC106294473, LOC106292781, LOC106296412, LOC106324839, LOC106307721, LOC106313392, LOC106310145, LOC106322796, LOC106307129, LOC106323631,
LOC106319877, LOC106294980, LOC106317722, LOC106327049, LOC106319212, LOC106307554, LOC106304708, LOC106314015, LOC106318932, LOC106336129, LOC106303492, LOC106315813, LOC106336656, LOC106312110, LOC106323056, LOC106307042, LOC106339364, LOC106297766, LOC106344008, LOC106310074, LOC106313842, LOC106311974, LOC106330093, LOC106300453, LOC106318477,
LOC106311567, LOC106324703, LOC106312292, LOC106340068, LOC106316856, LOC106293411, LOC106331597, LOC106313188, LOC106298674, LOC106338899, LOC106305385, LOC106327098, LOC106306730, LOC106332285, LOC106311933, LOC106301711, LOC106312769, LOC106333670, LOC106311943, LOC106334090, LOC106311654, LOC106308753, LOC106315569, LOC106298372, LOC106344592,
LOC106306485, LOC106334579, LOC106301166, LOC106336424, LOC106296562, LOC106320021, LOC106306027, LOC106344562, LOC106335361, LOC106322442, LOC106327874, LOC106317808, LOC106299164, LOC106293648, LOC106341369, LOC106315663, LOC106342594, LOC106309825, LOC106294617, LOC106303473, LOC106337302, LOC106310066, LOC106314338, LOC106343254, LOC106329991,
LOC106328755, LOC106308811, LOC106332590, LOC106339544, LOC106342697, LOC106330946, LOC106293104, LOC106320686, LOC106336175, LOC106329715, LOC106319467, LOC106294870, LOC106317404, LOC106338582, LOC106313975, LOC106316398, LOC106303730, LOC106306480, LOC106308777, LOC106317724, LOC106332987, LOC106296775, LOC106324603, LOC106335470, LOC106295234,
LOC106323094, LOC106302871, LOC106335365, LOC106326726, LOC106312971, LOC106319781, LOC106327995, LOC106311993, LOC106304924, LOC106306389, LOC106326301, LOC106300150, LOC106342546, LOC106299506, LOC106336655, LOC106304151, LOC106293810, LOC106328963, LOC106340301, LOC106292347, LOC106292629, LOC106319282, LOC106312455, LOC106301876, LOC106309783,
LOC106340543, LOC106326092, LOC106328438, LOC106297686, LOC106322756, LOC106296972, LOC106339810, LOC106316853, LOC106298553, LOC106314937, LOC106307035, LOC106292819, LOC106296324, LOC106293924, LOC106326064, LOC106343104, LOC106328758, LOC106313267, LOC106344570, LOC106326233, LOC106312263, LOC106343485, LOC106307883, LOC106305205, LOC106326740,
LOC106334557, LOC106292807, LOC106334981, TRNAT-AGU, LOC106304220, LOC106340415, LOC106311126, LOC106335334, LOC106331745, LOC106341691, LOC106309187, LOC106322624, LOC106338746, LOC106306510, LOC106321206, LOC106296268, LOC106333177, LOC106333730, LOC106315748, LOC106325545, LOC106326766, LOC106331120, LOC106327108, LOC106334850, LOC106295464,
LOC106320214, LOC106318334, LOC106334476, LOC106298228, LOC106330290, LOC106331237, LOC106318016, LOC106337375, LOC106293057, LOC106300586, LOC106300277, LOC106336865, LOC106296528, LOC106332107, LOC106313933, LOC106337253, LOC106306728, LOC106315717, LOC106339120, LOC106335080, LOC106331434, LOC106326767, LOC106297928, LOC106329365, LOC106323271,
LOC106311217, LOC106316800, LOC106332409, LOC106343517, LOC106333247, LOC106313258, LOC106318865, LOC106335309, LOC106338539, LOC106319248, LOC106297717, LOC106329157, LOC106303705, LOC106295072, LOC106308767, LOC106296344, LOC106298877, LOC106301790, LOC106299848, LOC106327222, LOC106299530, LOC106311481, LOC106328406, LOC106308346, LOC106343308,
LOC106316221, LOC106295181, LOC106305156, LOC106324675, LOC106293833, LOC106325884, LOC106319573, LOC106306854, LOC106309667, LOC106315918, LOC106313601, LOC106333933, LOC106294776, LOC106310092, LOC106317925, LOC106308427, LOC106335060, LOC106315442, LOC106339392, LOC106311378, LOC106316155, LOC106313538, LOC106312372, LOC106306358, LOC106331276,
LOC106301418, LOC106314043, LOC106322088, LOC106332146, LOC106308083, LOC106331667, LOC106332724, LOC106301975, LOC106341874, LOC106309237, LOC106344568, LOC106306595, LOC106344884, LOC106310856, LOC106306216, LOC106342105, LOC106342731, LOC106299755, LOC106300217, LOC106313297, LOC106306208, LOC106310185, LOC106326327, LOC106312201, LOC106334597,
LOC106321220, LOC106327352, LOC106328492, LOC106327425, LOC106318762, LOC106310790, LOC106318478, LOC106331264, LOC106298459, LOC106313521, LOC106344878, LOC106320483, LOC106334784, LOC106343837, LOC106318125, LOC106307871, LOC106296843, LOC106327820, LOC106295905, LOC106327229, LOC106293409, LOC106319316, LOC106318550, LOC106298298, LOC106319210,
LOC106295971, LOC106295381, LOC106324096, TRNAE-UUC, LOC106308023, LOC106319298, LOC106301467, LOC106296752, LOC106331508, LOC106318146, LOC106336172, LOC106304641, LOC106343510, LOC106309792, LOC106309003, LOC106316433, LOC106315946, LOC106310439, LOC106317974, LOC106334540, LOC106295763, LOC106306955, LOC106326338, LOC106323974, LOC106306975,
LOC106306629, LOC106326736, LOC106335028, LOC106338170, LOC106328178, LOC106309936, LOC106318144, LOC106295147, LOC106299916, LOC106299329, LOC106328437, TRNAQ-CUG, LOC106317743, LOC106293488, LOC106327660, LOC106307523, LOC106319229, LOC106319024, LOC106309120, LOC106319071, LOC106318245, LOC106325662, LOC106319333, LOC106295520, LOC106296315,
TRNAP-AGG, LOC106332776, LOC106296508, LOC106332433, LOC106337192, LOC106306713, LOC106299572, LOC106299666, LOC106315238, LOC106319494, LOC106295441, LOC106318124, LOC106296070, LOC106322785, LOC106332091, LOC106315384, LOC106328997, LOC106315843, LOC106308348, LOC106334704, LOC106332319, LOC106305626, LOC106324105, LOC106326714, LOC106306321,
LOC106315406, TRNAN-GUU, LOC106337097, LOC106320311, LOC106305901, LOC106324695, LOC106318405, LOC106343897, LOC106299746, LOC106335331, LOC106307433, LOC106318521, LOC106298841, LOC106333213, LOC106341565, LOC106324919, LOC106292258, LOC106313229, LOC106335787, LOC106298274, LOC106303506, LOC106296662, LOC106318097, LOC106303565, LOC106304957,
LOC106315302, LOC106300362, LOC106310143, LOC106301565, LOC106331370, LOC106331789, LOC106334910, LOC106325255, LOC106318965, LOC106310071, LOC106310063, LOC106300497, LOC106306993, LOC106312228, LOC106306170, LOC106331449, LOC106328759, LOC106309669, LOC106301241, LOC106329482, LOC106308424, LOC106331388, LOC106344333, LOC106304961, LOC106343602,
LOC106315868, LOC106313610, LOC106307686, LOC106312741, LOC106325691, LOC106295712, LOC106309680, LOC106326976, nad9, LOC106319261, LOC106319448, LOC106294098, LOC106320339, LOC106337979, LOC106342190, LOC106331481, LOC106305930, LOC106335163, LOC106333132, LOC106327797, LOC106324819, LOC106319030, LOC106312709, LOC106309627, LOC106308108,
LOC106335860, LOC106329535, LOC106311992, LOC106307731, LOC106318062, LOC106315768, LOC106304231, LOC106341975, LOC106341898, LOC106310068, LOC106301143, LOC106315878, LOC106318559, LOC106307410, LOC106336315, LOC106299917, LOC106326768, TRNAR-ACG, LOC106301458, LOC106296111, LOC106326166, LOC106309809, LOC106294322, LOC106313147, LOC106294657,
TRNAS-AGA, LOC106293584, LOC106308011, LOC106327524, LOC106327618, LOC106339408, LOC106337511, LOC106341945, LOC106317449, LOC106292856, LOC106332755, LOC106324694, LOC106308378, LOC106330557, LOC106298204, LOC106296434, LOC106305152, LOC106331790, LOC106304824, LOC106309179, LOC106312413, LOC106316344, LOC106329019, LOC106310059, LOC106323727,
LOC106337884, LOC106310003, LOC106336478, LOC106306867, LOC106344997, LOC106343715, LOC106313165, LOC106333358, LOC106297411, LOC106332632, LOC106317520, LOC106331987, LOC106293003, LOC106307847, LOC106294620, LOC106310384, LOC106307862, LOC106293528, LOC106303921, LOC106336919, LOC106329615, LOC106311741, LOC106303302, LOC106318994, LOC106311547,
LOC106334460, LOC106303644, LOC106316825, LOC106318422, LOC106333658, LOC106335114, LOC106307865, LOC106320288, LOC106344393, LOC106325796, TRNAV-AAC, LOC106312656, LOC106342603, LOC106309992, LOC106325112, LOC106292564, LOC106300942, LOC106327329, LOC106296934, LOC106295918, LOC106318045, LOC106296415, LOC106339979, LOC106326459, LOC106304943,
LOC106298099, LOC106334268, LOC106298645, LOC106324880, LOC106334484, LOC106339406, LOC106303851, LOC106336513, LOC106342808, LOC106318748, LOC106326880, LOC106303268, LOC106298477, LOC106316661, LOC106312152, LOC106317926, LOC106317063, LOC106297682, LOC106307592, LOC106335713, LOC106327684, LOC106317125, LOC106312037, LOC106343147, LOC106299643,
LOC106295056, LOC106327459, LOC106332560, LOC106296489, LOC106326716, LOC106343915, LOC106341915, LOC106304611, LOC106292596, LOC106340080, LOC106332711, LOC106301971, LOC106311606, LOC106320716, LOC106319281, LOC106319266, LOC106330452, LOC106313008, LOC106326376, LOC106343316, LOC106317591, LOC106342413, LOC106315307, LOC106339793, LOC106318592,
LOC106311465, LOC106299267, LOC106319326, LOC106332852, LOC106320599, LOC106329007, LOC106343164, LOC106322746, LOC106294401, LOC106301508, LOC106316069, LOC106325645, LOC106328026, LOC106294927, LOC106318375, LOC106297012, LOC106315608, LOC106316429, LOC106312256, LOC106310558, LOC106294805, LOC106330058, LOC106318108, LOC106317655, LOC106310073,
LOC106318049, LOC106340323, LOC106316078, LOC106297785, TRNAT-CGU, LOC106320796, LOC106303510, LOC106324655, LOC106307604, LOC106341740, LOC106338768, LOC106295160, LOC106295493, LOC106302914, LOC106314617, LOC106306091, LOC106307177, LOC106296856, LOC106317805, LOC106333884, LOC106327270, LOC106300179, LOC106329207, LOC106303093, LOC106328380,
LOC106315548, LOC106318013, LOC106327185, LOC106331569, LOC106308513, LOC106318072, LOC106332812, LOC106318558, LOC106326990, LOC106343487, LOC106343166, LOC106318999, LOC106329853, LOC106339849, LOC106308911, LOC106305643, LOC106303258, LOC106342015, LOC106292433, LOC106322862, LOC106301609, LOC106318631, LOC106313426, LOC106343397, LOC106297780,
LOC106341451, LOC106294928, LOC106295870, LOC106303325, LOC106311580, LOC106327951, LOC106297767, LOC106296368, LOC106343725, LOC106318418, LOC106313307, LOC106316723, LOC106303783, LOC106307041, LOC106304932, LOC106323692, LOC106309852, LOC106309544, LOC106318117, LOC106308441, LOC106302107, LOC106323456, LOC106331547, LOC106305771, LOC106294834,
LOC106338900, LOC106292473, LOC106334452, LOC106306114, LOC106342494, LOC106317388, LOC106342359, LOC106334578, LOC106335726, LOC106303279, LOC106309879, LOC106307505, LOC106320108, LOC106339418, LOC106335569, LOC106300117, LOC106312809, LOC106314289, LOC106331769, LOC106332206, LOC106292196, LOC106307039, LOC106322833, LOC106307948, LOC106341723,
LOC106311702, LOC106317408, LOC106337067, LOC106304114, LOC106313083, LOC106306804, LOC106308436, LOC106297003, LOC106339337, LOC106311715, LOC106318001, LOC106334174, LOC106308818, LOC106335516, LOC106299997, LOC106317828, LOC106331279, LOC106298587, LOC106339066, LOC106296663, LOC106331691, LOC106333984, LOC106300080, LOC106329913, LOC106315798,
LOC106309756, LOC106298573, LOC106318986, LOC106335036, LOC106323294, LOC106330217, LOC106342463, LOC106341093, LOC106333696, LOC106312377, LOC106298407, LOC106338632, LOC106316092, LOC106329452, LOC106339448, LOC106313108, LOC106337298, LOC106314967, LOC106326640, LOC106299887, LOC106318819, LOC106325793, TRNAV-CAC, LOC106307957, LOC106341692,
LOC106300216, LOC106330924, LOC106310364, LOC106335090, LOC106294235, LOC106343326, LOC106312378, LOC106311938, LOC106331614, LOC106324746, LOC106292235, LOC106326494, LOC106337307, LOC106318250, LOC106312702, LOC106310595, LOC106292885, LOC106306149, LOC106318158, LOC106301334, LOC106308472, LOC106320363, LOC106311411, LOC106313673, LOC106300506,
LOC106311188, LOC106303058, LOC106341287, LOC106293241, LOC106317773, LOC106297908, LOC106294514, LOC106292543, LOC106325380, LOC106311244, LOC106343991, LOC106318089, LOC106340561, LOC106295791, LOC106327330, LOC106341894, LOC106327295, LOC106298469, LOC106309534, LOC106318065, LOC106335533, LOC106300455, LOC106334624, LOC106303344, LOC106315869,
TRNAH-GUG, LOC106328011, LOC106318648, LOC106301583, LOC106298359, LOC106295197, LOC106300739, LOC106324226, LOC106307995, LOC106310531, LOC106343086, LOC106322447, LOC106343637, TRNAP-UGG, LOC106325408, LOC106343588, LOC106310109, LOC106295382, LOC106319156, LOC106304060, LOC106341904, LOC106305902, LOC106335403, LOC106337409, LOC106300096,
LOC106295262, LOC106300239, LOC106308423, LOC106314217, LOC106294180, LOC106335247, LOC106339474, LOC106297036, LOC106337680, LOC106326815, LOC106337196, LOC106315547, LOC106296556, LOC106306364, LOC106309767, LOC106331709, LOC106296077, LOC106325019, LOC106324136, LOC106307619, LOC106308122, LOC106343334, LOC106337111, LOC106337008, LOC106339162,
LOC106306605, TRNAI-AAU, LOC106314917, LOC106318662, LOC106318313, LOC106318362, LOC106299811, LOC106341769, LOC106320722, LOC106295357, LOC106321815, LOC106306785, LOC106306588, LOC106325051, LOC106334846, LOC106307653, LOC106338743, LOC106317054, LOC106309416, LOC106318650, LOC106319258, LOC106315507, LOC106332427, LOC106296518, LOC106308420,
LOC106339373, LOC106328296, LOC106293034, LOC106325530, LOC106300361, LOC106306953, LOC106311496, LOC106303976, LOC106326369, LOC106306626, LOC106295861, LOC106313420, LOC106337416, LOC106305575, LOC106311006, LOC106325907, LOC106300063, LOC106340063, LOC106310939, LOC106335644, LOC106293938, LOC106330789, LOC106293793, LOC106298644, LOC106295994,
LOC106318214, LOC106312137, orf100b, LOC106296881, LOC106306759, LOC106317636, LOC106342983, LOC106333149, LOC106338976, LOC106292591, LOC106334458, LOC106318952, LOC106336110, LOC106309639, LOC106313424, LOC106315335, LOC106334430, LOC106298566, LOC106327963, LOC106336016, LOC106339365, LOC106318547, LOC106312657, LOC106336606, LOC106320402,
LOC106313264, LOC106305624, LOC106310126, LOC106336484, LOC106332194, LOC106324933, LOC106311907, LOC106312543, LOC106319764, LOC106335297, LOC106308572, LOC106335351, LOC106318231, LOC106320588, TRNAA-UGC, LOC106308511, LOC106319196, LOC106307165, LOC106318351, LOC106294698, LOC106321609, LOC106334304, LOC106334721, LOC106307391, LOC106318100,
LOC106308077, LOC106298967, TRNAT-UGU, LOC106302029, LOC106328309, LOC106298178, LOC106308742, LOC106297660, LOC106338597, LOC106332752, LOC106292478, LOC106342488, LOC106342005, LOC106317381, LOC106325137, LOC106293864, LOC106305641, LOC106317735, LOC106293846, TRNAF-GAA, LOC106302538, LOC106318393, LOC106296494, LOC106336459, LOC106328010,
LOC106294768, LOC106331675, LOC106332320, LOC106325591, LOC106324623, LOC106323400, LOC106301991, LOC106294787, LOC106342892, LOC106329787, LOC106297010, LOC106293046, LOC106293704, LOC106299784, LOC106312249, LOC106293659, LOC106327761, LOC106312460, LOC106312357, LOC106335053, LOC106318739, LOC106308082, LOC106311880, LOC106295144, LOC106342902,
LOC106313669, LOC106319311, LOC106334781, LOC106330788, LOC106326480, LOC106308548, LOC106316523, LOC106342091, LOC106318175, LOC106303423, LOC106302727, LOC106317231, LOC106293158, LOC106318036, LOC106335960, LOC106311906, LOC106333991, LOC106292528, LOC106339176, LOC106296106, LOC106335087, LOC106311356, LOC106299042, LOC106323975, LOC106316094,
LOC106295215, LOC106340824, LOC106293072, LOC106310782, LOC106319093, LOC106300023, LOC106316090, LOC106314791, LOC106295470, LOC106322685, LOC106310838, LOC106335714, LOC106332801, LOC106315803, LOC106300580, LOC106292648, LOC106316966, LOC106319357, LOC106293891, LOC106312077, LOC106306458, LOC106292167, LOC106300724, LOC106299046, LOC106329000,
LOC106313022, LOC106330267, LOC106328825, LOC106313746, LOC106299905, LOC106320587, LOC106332236, LOC106307751, LOC106328179, LOC106337966, LOC106318894, LOC106337475, LOC106324830, LOC106341960, LOC106329360, nad3, LOC106333359, LOC106313960, LOC106302055, LOC106329528, LOC106333939, LOC106295671, LOC106344019, LOC106313162, LOC106342691,
LOC106332030, LOC106307643, LOC106296283, LOC106331345, LOC106319598, LOC106328188, LOC106343341, LOC106323816, LOC106332834, LOC106307907, LOC106332200, LOC106334445, LOC106334803, TRNAL-AAG, LOC106306050, LOC106295725, LOC106326091, LOC106319443, LOC106305232, LOC106334669, LOC106332990, LOC106329335, LOC106343554, LOC106319691, LOC106302878,
LOC106306064, LOC106293120, LOC106317870, LOC106337284, TRNAE-CUC, LOC106344044, LOC106301743, LOC106335671, LOC106292858, TRNAS-GCU, LOC106296850, LOC106318361, LOC106317633, LOC106294520, LOC106310667, LOC106341713, LOC106311994, LOC106319205, LOC106318339, LOC106306293, LOC106316452, LOC106339923, LOC106338670, LOC106335760, LOC106319517,
LOC106305798, LOC106297333, LOC106319513, LOC106331595, LOC106305397, LOC106294334, LOC106337478, LOC106292964, LOC106343707, LOC106320190, LOC106332429, LOC106311500, LOC106326932, LOC106345082, LOC106311723, LOC106298194, LOC106327658, LOC106309284, LOC106336911, LOC106299821, LOC106326907, LOC106331029, LOC106336010, LOC106296163, trnQ,
LOC106300241, LOC106322634, LOC106331431, LOC106316786, LOC106311565, LOC106323122, LOC106307756, LOC106315502, LOC106333057, LOC106334887, LOC106341773, LOC106300709, LOC106335629, LOC106336023, LOC106305874, LOC106338915, LOC106334686, LOC106323174, LOC106296085, LOC106327377, LOC106302118, LOC106343961, LOC106307005, LOC106303637, LOC106333454,
LOC106298537, LOC106327350, LOC106327119, LOC106303995, LOC106293902, LOC106300164, LOC106321516, LOC106327254, LOC106317763, LOC106305329, LOC106306215, LOC106341343, LOC106331491, LOC106319400, LOC106307191, LOC106299884, LOC106342595, LOC106331763, LOC106342524, LOC106325824, LOC106318215, LOC106295138, LOC106294587, LOC106294753, LOC106325927,
LOC106294789, LOC106322778, LOC106337179, LOC106327163, LOC106334100, LOC106301903, LOC106314512, LOC106342404, LOC106325836, LOC106336272, LOC106300609, LOC106295356, LOC106315848, LOC106302101, LOC106333809, LOC106317895, LOC106296357, LOC106318953, LOC106343515, LOC106300481, LOC106325859, LOC106319291, LOC106319782, LOC106334989, LOC106297903,
LOC106303754, LOC106294352, LOC106311764, LOC106320481, LOC106299576, LOC106319385, LOC106303863, LOC106301451, TRNAA-AGC, LOC106321272, LOC106318567, LOC106324688, LOC106307612, LOC106310592, LOC106335046, LOC106336048, LOC106300230, LOC106312655, LOC106329934, LOC106344015, LOC106300953, LOC106327521, LOC106311664, LOC106306213, LOC106293580,
LOC106331686, LOC106311286, LOC106320560, LOC106330169, LOC106338641, LOC106307218, LOC106342401, LOC106305706, LOC106300029, LOC106311412, LOC106336277, LOC106320215, LOC106337634, LOC106341708, LOC106336234, LOC106335064, LOC106304035, LOC106326578, LOC106306590, LOC106304861, LOC106292445, LOC106305419, LOC106292968, LOC106336055, LOC106320422,
LOC106310652, LOC106296463, LOC106312465, LOC106342016, LOC106297702, LOC106294833, LOC106328283, LOC106342407, LOC106333870, LOC106304079, LOC106324347, LOC106318239, LOC106326811, LOC106329551, LOC106319038, LOC106312325, LOC106326149, LOC106331631, LOC106310776, LOC106317731, LOC106323237, LOC106328693, LOC106342412, LOC106314012, LOC106336171,
LOC106341690, LOC106327077, LOC106320353, LOC106342609, LOC106318349, LOC106295513, LOC106316815, LOC106318035, LOC106312136, LOC106319319, LOC106344654, LOC106329325, LOC106319707, LOC106332497, LOC106341700, LOC106323129, LOC106313887, LOC106327681, LOC106315756, LOC106298521, LOC106337678, LOC106344456, LOC106311794, LOC106330868, LOC106316906,
TRNAW-CCA, LOC106303721, LOC106295413, LOC106309603, LOC106318264, LOC106330795, LOC106312721, LOC106305341, LOC106336395, LOC106333728, LOC106333835, LOC106331259, LOC106319777, LOC106298585, LOC106302447, LOC106323199, LOC106326469, LOC106312615, LOC106329315, LOC106311692, LOC106341079, LOC106296631, LOC106334965, LOC106344980, LOC106323138,
LOC106313759

Regulon: LOC106340233 targets
Product: ethylene-responsive transcription factor ERF112-like
